Organism: Desulfonatronum thiosulfatophilum. Proteins placed by automatic annotation (unreviewed entries).

Sub-pathway: 5-aminolevulinate from L-glutamyl-tRNA(Glu)
Step 1 of 2: glutamyl-tRNA reductase (EC 1.2.1.70). Genes: hemA (SAMN05660653_03099, A0A1G6ESS1)
  (S)-4-amino-5-oxopentanoate + tRNA(Glu) + NADP(+) = L-glutamyl-tRNA(Glu) + NADPH + H(+) [RHEA:12344]
Step 2 of 2: glutamate-1-semialdehyde 2,1-aminomutase (EC 5.4.3.8). Genes: hemL (SAMN05660653_00909, A0A1G6BD04)
  (S)-4-amino-5-oxopentanoate = 5-aminolevulinate [RHEA:14265]

Sub-pathway: coproporphyrinogen-III from 5-aminolevulinate
Step 1 of 4: porphobilinogen synthase (EC 4.2.1.24). Genes: SAMN05660653_01527 (A0A1G6CHE4)
  2 5-aminolevulinate = porphobilinogen + 2 H2O + H(+) [RHEA:24064]
Step 2 of 4: hydroxymethylbilane synthase (EC 2.5.1.61). Genes: hemC (SAMN05660653_02711, A0A1G6EA10)
  4 porphobilinogen + H2O = hydroxymethylbilane + 4 NH4(+) [RHEA:13185]

Pathway: protoporphyrin-IX biosynthesis (porphyrin-containing compound metabolism) in Desulfonatronum thiosulfatophilum.
